Myo-inositol biosynthesis in Phasianus colchicus

Class: Polyol metabolism. Proteins placed by automatic annotation (unreviewed entries).

Sub-pathway: myo-inositol from D-glucose 6-phosphate
Step 1 of 2: inositol-3-phosphate synthase (EC 5.5.1.4). Genes: ISYNA1 (A0A669QLF6)
  D-glucose 6-phosphate = 1D-myo-inositol 3-phosphate [RHEA:10716]
Step 2 of 2: inositol-phosphate phosphatase (EC 3.1.3.25). Genes: ENSPCLG00000002478.1 (A0A669P2D3)
  a myo-inositol phosphate + H2O = myo-inositol + phosphate [RHEA:24056]
